Acetoin degradation in Sulfuriferula nivalis

Class: Ketone degradation. Proteins placed by automatic annotation (unreviewed entries).

Other members. Genes: acuC1 (SFSGTM_19010, A0A809S9E5)
